Organism: Hordeum vulgare
Source: MapMan bin assignment (PLAZA 5.0)

Genes assigned to this bin (42):
Horvu_MOREX_4H01G371100, Horvu_MOREX_1H01G412500, Horvu_MOREX_6H01G484700, Horvu_MOREX_7H01G388700, Horvu_MOREX_7H01G567100, Horvu_MOREX_3H01G453100, Horvu_MOREX_3H01G125000, Horvu_MOREX_1H01G167200, Horvu_MOREX_3H01G662900, Horvu_MOREX_1H01G331700, Horvu_MOREX_2H01G471400, Horvu_MOREX_2H01G150100, Horvu_MOREX_1H01G073300, Horvu_MOREX_1H01G230200, Horvu_MOREX_5H01G084600, Horvu_MOREX_6H01G080300, Horvu_MOREX_7H01G204700, Horvu_MOREX_6H01G045700, Horvu_MOREX_2H01G735700, Horvu_MOREX_1H01G531300, Horvu_MOREX_3H01G484300, Horvu_MOREX_3H01G480800, Horvu_MOREX_2H01G451000, Horvu_MOREX_7H01G141300, Horvu_MOREX_7H01G141200,
Horvu_MOREX_3H01G351200, Horvu_MOREX_7H01G287800, Horvu_MOREX_3H01G261700, Horvu_MOREX_2H01G528500, Horvu_MOREX_2H01G272700, Horvu_MOREX_5H01G276600, Horvu_MOREX_2H01G483800, Horvu_MOREX_3H01G518000, Horvu_MOREX_1H01G500000, Horvu_MOREX_4H01G092800, Horvu_MOREX_5H01G392000, Horvu_MOREX_1H01G437300, Horvu_MOREX_3H01G663000, Horvu_MOREX_3H01G567300, Horvu_MOREX_4H01G280100, Horvu_MOREX_5H01G553000, Horvu_MOREX_4H01G477900

MapMan bin: Protein homeostasis > ubiquitin-proteasome system > ubiquitin-fold protein conjugation > Cullin-based ubiquitylation complexes > SKP1-CUL1-FBX (SCF) E3 ubiquitin ligase complexes > F-BOX substrate adaptor activities > substrate adaptor (FBX)
Identifier: 19.2.2.8.1.4.3
Parent bin: Protein homeostasis > ubiquitin-proteasome system > ubiquitin-fold protein conjugation > Cullin-based ubiquitylation complexes > SKP1-CUL1-FBX (SCF) E3 ubiquitin ligase complexes > F-BOX substrate adaptor activities
